pentose phosphate pathway (oxidative branch) I in Hypericibacter adhaerens
Subsystem of Hypericibacter-adhaerens (paromita98/RECONSTRUCTION-OF-GENOME-SCALE-METABOLIC-MODEL), a genome-scale metabolic model of Hypericibacter adhaerens. It holds 3 reactions.

reaction | equation | compartment | EC | gene rule | PMID
D-glucose-6-phosphate:NADP+ 1-oxidoreductase | NADP + D-glucose-6-phosphate ⇌ H+ + NADPH + 6-phospho-D-glucono-1-5-lactone | cytosol | 1.1.1.49 | - | -
beta-D-Glucose-6-phosphate:NADP+ 1-oxoreductase | NADP + beta-D-Glucose 6-phosphate ⇌ H+ + NADPH + 6-phospho-D-glucono-1-5-lactone | cytosol | 1.1.1.49 | - | -
D-glucose-6-phosphate:NADP+ 1-oxidoreductase | NADP + 6-O-phosphonato-alpha-D-glucopyranose ⇌ H+ + NADPH + 6-phospho-D-glucono-1-5-lactone | cytosol | 1.1.1.49 | - | -